Nicotinate and nicotinamide metabolism in Burkholderia phytofirmans (strain DSM 17436 / PsJN)
Subsystem of Path2Models BMID000000140786, a genome-scale metabolic model of Burkholderia phytofirmans (strain DSM 17436 / PsJN). It holds 23 reactions and 53 genes.
The model assigns no subsystems; reactions are grouped by the KEGG pathway of their KEGG reaction, so a group may be only a fragment of its pathway. Arrows are two-way because the pipeline did not curate directions.

reaction | equation | compartment | EC | gene rule | PMID
MNXR3385_i: Maleate cis-trans-isomerase | fumarate(2-) ⇌ maleate(2-) | intracellular | 5.2.1.1 | Bphyt_7135 | -
MNXR8773_i: 6-oxo-1,4,5,6-tetrahydronicotinate amidohydrolase | 2 H2O + 1,4,5,6-tetrahydro-6-oxonicotinate ⇌ NH4(+) + 2-formylglutarate(2-) | intracellular | 3.5.2.18 | Bphyt_4330 | -
MNXR3769_i: deamido-NAD+:ammonia ligase (AMP-forming) | H(+) + diphosphate(3-) + AMP + NAD(+) ⇌ NH4(+) + ATP + deamido-NAD(2-) | intracellular | 6.3.1.5, 6.3.5.1 | Bphyt_4784 or Bphyt_1117 or MetaCyc_GJEX_4847_MONOMER | -
MNXR3836_i: ATP:nicotinamide-nucleotide adenylyltransferase | H(+) + nicotinate beta-D-ribonucleotide + ATP ⇌ diphosphate(3-) + deamido-NAD(2-) | intracellular | 2.7.7.1, 2.7.7.18 | Bphyt_1298 or MetaCyc_GJEX_1304_MONOMER | -
MNXR33034_i: Deamido-NAD+:L-glutamine amido-ligase (AMP-forming) | H2O + ATP + deamido-NAD(2-) + L-glutamine zwitterion ⇌ H(+) + diphosphate(3-) + AMP + NAD(+) + L-glutamate | intracellular | 6.3.1.5, 6.3.5.1 | Bphyt_1117 or Bphyt_4784 or MetaCyc_GJEX_4847_MONOMER or MetaCyc_GJEX_1123_MONOMER | -
MNXR55081_i: L-aspartate:NAD+ oxidoreductase (deaminating) | H(+) + H(+) + NADH(2-) + Iminoaspartate ⇌ L-aspartate(1-) + NAD(+) | intracellular | 1.4.1.21 | Bphyt_7066 or Bphyt_3151 | -
MNXR60407_i: L-aspartate:NADP+ oxidoreductase (deaminating) | H(+) + H(+) + Iminoaspartate + NADPH ⇌ L-aspartate(1-) + NADP(+) | intracellular | 1.4.1.21 | Bphyt_7066 or Bphyt_3151 | -
MNXR55085_i: L-aspartate:oxygen oxidoreductase | H(+) + hydrogen peroxide + Iminoaspartate ⇌ dioxygen + L-aspartate(1-) | intracellular | 1.4.3.16 | Bphyt_3151 or Bphyt_7066 or MetaCyc_GJEX_3196_MONOMER | -
MNXR3759_i: ATP:NAD+ 2'-phosphotransferase | H(+) + NADP(+) + ADP ⇌ ATP + NAD(+) | intracellular | 2.7.1.23 | Bphyt_0731 or Bphyt_0691 or Bphyt_0692 or Bphyt_0693 or Bphyt_4259 or Bphyt_4260 or Bphyt_4261 or Bphyt_6030 or MetaCyc_GJEX_5993_MONOMER or MetaCyc_GJEX_734_MONOMER | -
MNXR3827_i: ATP:nicotinamide-nucleotide adenylyltransferase | H(+) + ATP + beta-nicotinamide D-ribonucleotide ⇌ diphosphate(3-) + NAD(+) | intracellular | 2.7.7.1, 2.7.7.18 | Bphyt_1298 | -
MNXR3771_i: NADPH:NAD+ oxidoreductase | NADPH + NAD(+) ⇌ NADH(2-) + NADP(+) | intracellular | 1.6.1.1, 1.6.1.2 | Bphyt_0691 or Bphyt_0692 or Bphyt_0693 or Bphyt_4259 or Bphyt_4260 or Bphyt_4261 or Bphyt_6030 or Bphyt_0731 or MetaCyc_GJEX_4323_MONOMER or MetaCyc_GJEX_6102_MONOMER or MetaCyc_GJEX_695_MONOMER or MetaCyc_GJEX_694_MONOMER or MetaCyc_GJEX_696_MONOMER or MetaCyc_GJEX_4322_MONOMER or MetaCyc_GJEX_4324_MONOMER | -
MNXR3767_i: NADP+ 2'-phosphohydrolase | H2O + NADP(+) ⇌ NAD(+) + phosphate | intracellular | 3.1.3.- | - | -
MNXR3760_i: NAD nucleosidase, mitochondrial | H2O + NAD(+) ⇌ H(+) + nicotinamide + ADP-D-ribose | intracellular | 3.2.2.5, 3.2.2.6, 3.5.1.- | - | -
MNXR55769_i: nicotinamide-D-ribonucleotide:diphosphate phospho-alpha-D-ribosyltransferase | H(+) + nicotinamide + 5-phosphoribosyl diphosphate ⇌ diphosphate(3-) + beta-nicotinamide D-ribonucleotide | intracellular | 2.4.2.12 | MetaCyc_GJEX_5486_MONOMER | -
MNXR15016_i: Nicotinamide ribonucleotide phosphohydrolase | H2O + beta-nicotinamide D-ribonucleotide ⇌ beta-nicotinamide D-riboside + phosphate | intracellular | 3.1.3.5 | Bphyt_0644 or Bphyt_1834 or Bphyt_5346 or MetaCyc_GJEX_647_MONOMER or MetaCyc_GJEX_1851_MONOMER or MetaCyc_GJEX_5419_MONOMER | -
MNXR55768_i: Nicotinamide D-ribonucleotide phosphoribohydrolase | H2O + beta-nicotinamide D-ribonucleotide ⇌ H(+) + nicotinamide + D-ribose 5-phosphate | intracellular | 3.2.2.14 | - | -
MNXR3835_i: Nicotinamide amidohydrolase | H2O + nicotinamide ⇌ NH4(+) + nicotinate | intracellular | 3.5.1.19 | MetaCyc_GJEX_5324_MONOMER or MetaCyc_GJEX_5822_MONOMER or MetaCyc_GJEX_6491_MONOMER or MetaCyc_GJEX_41_MONOMER or MetaCyc_GJEX_49_MONOMER or MetaCyc_GJEX_143_MONOMER or MetaCyc_GJEX_151_MONOMER or MetaCyc_GJEX_2184_MONOMER or MetaCyc_GJEX_2190_MONOMER or MetaCyc_GJEX_3077_MONOMER | -
MNXR55749_i: Nicotinate D-ribonucleotide:diphosphate phosphoribosyltransferase | H(+) + nicotinate + 5-phosphoribosyl diphosphate ⇌ diphosphate(3-) + nicotinate beta-D-ribonucleotide | intracellular | 2.4.2.11 | Bphyt_2932 or Bphyt_5413 or MetaCyc_GJEX_2968_MONOMER | -
MNXR55770_i: Nicotinate-nucleotide:pyrophosphate phosphoribosyltransferase (carboxylating) | 2 H(+) + 5-phosphoribosyl diphosphate + quinolinate(2-) ⇌ diphosphate(3-) + CO(2) + nicotinate beta-D-ribonucleotide | intracellular | 2.4.2.19 | Bphyt_3152 or MetaCyc_GJEX_3197_MONOMER | -
MNXR3870_i: Nicotinate D-ribonucleotide phosphohydrolase | nicotinate beta-D-ribonucleotide + H2O ⇌ beta-D-ribosylnicotinate + phosphate | intracellular | 3.1.3.5 | Bphyt_0644 or Bphyt_1834 or Bphyt_5346 | -
MNXR3828_i: Nicotinamide-D-ribonucleotide amidohydrolase | H2O + beta-nicotinamide D-ribonucleotide ⇌ NH4(+) + nicotinate beta-D-ribonucleotide | intracellular | 3.5.1.42 | - | -
MNXR3745_i: NAD+ phosphohydrolase | H2O + NAD(+) ⇌ 2 H(+) + AMP + beta-nicotinamide D-ribonucleotide | intracellular | 3.6.1.22, 3.6.1.9, 6.5.1.2 | MetaCyc_GJEX_1029_MONOMER | -
MNXR55871_i: glycerone phosphate:iminosuccinate alkyltransferase (cyclizing) | Iminoaspartate + glycerone phosphate ⇌ 2 H2O + quinolinate(2-) + phosphate | intracellular | 2.5.1.72 | Bphyt_3153 or MetaCyc_GJEX_3198_MONOMER | -